MapMan bin: Protein homeostasis > ubiquitin-proteasome system > ubiquitin-fold protein conjugation > ubiquitin conjugation (ubiquitylation) > ubiquitin-ligase E3 activities > RING-domain E3 ligase activities > E3 ubiquitin ligase (SR1)
Species: Cucumis sativus
Database: MapMan bin assignment (MapMan store resource 536)
Identifier: 19.2.2.1.4.3.15
Parent bin: Protein homeostasis > ubiquitin-proteasome system > ubiquitin-fold protein conjugation > ubiquitin conjugation (ubiquitylation) > ubiquitin-ligase E3 activities > RING-domain E3 ligase activities

Genes assigned to this bin (1):
- csav3_7g030450
